Organism: Acanthisitta chloris. Proteins placed by automatic annotation (unreviewed entries).

Sub-pathway: L-glutamate from L-proline
Step 2 of 2: L-glutamate gamma-semialdehyde dehydrogenase (EC 1.2.1.88). Genes: N310_01723 (A0A091NJX0)
  L-glutamate 5-semialdehyde + NAD(+) + H2O = L-glutamate + NADH + 2 H(+) [RHEA:30235]

Pathway: L-proline degradation into L-glutamate (amino-acid degradation) in Acanthisitta chloris.
